Vitamins and Cofactor Biosynthesis in Demetria terragena DSM 11295
Subsystem of EMBL GEMs Demetria terragena DSM 11295, a genome-scale metabolic model of Demetria terragena DSM 11295. It holds 6 reactions and 4 genes.
The model file names no subsystems; reactions are grouped by the subsystem or pathway that their identifiers have in BiGG, VMH, KEGG or MetaCyc, so a group may be only a fragment of its pathway.

- Coenzyme A + H2O => 2 H+ + Pantetheine 4'-phosphate + Adenosine 3',5'-bisphosphate in the cytosol. Acyl Carrier Protein Synthase (EC 3.6.1.-), encoded by WP_018157226.1.
- 4-Amino-5-hydroxymethyl-2-methylpyrimidine + CTP => 4-Amino-2-methyl-5-phosphomethylpyrimidine + CDP + H+ in the cytosol. Hydroxymethylpyrimidine kinase (CTP), encoded by WP_018155397.1.
- 4-Amino-5-hydroxymethyl-2-methylpyrimidine + UTP => 4-Amino-2-methyl-5-phosphomethylpyrimidine + H+ + UDP in the cytosol. Hydroxymethylpyrimidine kinase (UTP), encoded by WP_018155397.1.
- 4-Amino-5-hydroxymethyl-2-methylpyrimidine + GTP => 4-Amino-2-methyl-5-phosphomethylpyrimidine + GDP + H+ in the cytosol. Hydroxymethylpyrimidine kinase (GTP), encoded by WP_018155397.1.
- 2-C-methyl-D-erythritol 2,4-cyclodiphosphate + H+ + Ferredoxin (reduced form 4:2) => 1-hydroxy-2-methyl-2-(E)-butenyl 4-diphosphate + H2O + Ferredoxin (oxidized form 4:2) in the cytosol. 2C-methyl-D-erythritol 2,4 cyclodiphosphate dehydratase, encoded by WP_040385171.1.
- D-4'-Phosphopantothenate + CTP + L-Cysteine => N-((R)-4-Phosphopantothenoyl)-L-cysteine + CDP + H+ + Phosphate in the cytosol. Phosphopantothenate-cysteine ligase (EC 6.3.2.5), encoded by WP_018155716.1.